Glutamine biosynthesis in Lentisphaera profundi SAORIC-696

Genome GCF_028728065.1 (Other_Bacteria); 5 of 6 orthologous groups present.

- GdhA, Glutamate dehydrogenase (COG0334; EC 1.4.1.2;EC 1.4.1.4): PQO03_RS12955 (WP_274153614.1, 450 aa), PQO03_RS16900 (WP_274151937.1, 417 aa)
- GltB1, Glutamate synthase domain 1 (COG0067; EC 1.4.1.13): PQO03_RS15725 (WP_274154143.1, 1512 aa), PQO03_RS16735 (WP_274151885.1, 2480 aa)
- GltB2, Glutamate synthase domain 2 (COG0069; EC 1.4.1.13): PQO03_RS15725 (WP_274154143.1, 1512 aa), PQO03_RS16735 (WP_274151885.1, 2480 aa)
- GltB3, Glutamate synthase domain 3 (COG0070; EC 1.4.1.13): PQO03_RS15725 (WP_274154143.1, 1512 aa), PQO03_RS16735 (WP_274151885.1, 2480 aa)
- GltD, NADPH-dependent glutamate synthase small chain (COG0493; EC 1.4.1.13): PQO03_RS15720 (WP_274154142.1, 490 aa)
Not found in this genome: GlnA (COG0174)
